Maturation

Organism: Phoenix dactylifera
Source: Plant Reactome R-PDA-9675782

Inferred computationally, by protein orthology, from the curated rice pathway; names of forms and residue numbers follow that pathway's proteins.

Part of: Synthesis of DNA

Steps:

Reaction 1: Removal of remaining Flap
Equation: Processive complex:Okazaki fragment:Remaining flap -> Processive complex:nicked DNA from adjacent Okazaki fragments
Compartment: nucleoplasm
Enzyme or catalyst: Homologues of FEN1A, 5'-flap endonuclease activity
Where:
  Processive complex:Okazaki fragment:Remaining flap = complex of Okazaki fragment, Remaining Flap, origin of replication, PCNA homotrimer, DNA polymerase delta tetramer
  PCNA homotrimer = complex of 3 Homologues of PCNA
  Homologues of PCNA = any of PDK_30s732371g006, PDK_30s986701g002, PDK_30s820271g009
  DNA polymerase delta tetramer = complex of Homologues of POLD1, Homologues of POLD2, Ghost homologue of POLD3, Ghost homologue of POLD4
  Homologues of POLD1 = any of PDK_30s65509247g006, PDK_30s880181g002, PDK_30s880181g003
  Homologues of POLD2 = any of PDK_30s1020111g002, PDK_30s1020111g003
  Processive complex:nicked DNA from adjacent Okazaki fragments = complex of origin of replication, PCNA homotrimer, DNA polymerase delta tetramer, Okazaki fragment minus Flap
  Homologues of FEN1A = any of PDK_30s685741g001, PDK_30s708641g001

Participating genes (10): PDK_30s1020111g002, PDK_30s1020111g003, PDK_30s65509247g006, PDK_30s685741g001, PDK_30s708641g001, PDK_30s732371g006, PDK_30s820271g009, PDK_30s880181g002, PDK_30s880181g003, PDK_30s986701g002